Organism: Ovis aries

Receptors in cell-cell communication lists:
APP (Amyloid-beta precursor protein (Fragment)): listed by ConnectomeDB2025; inferred from the human pair; PMID 25959733
PTPRG: listed by ConnectomeDB2025; inferred from the human pair; PMID 20133774

Ligand: CNTN4